Sphingolipid metabolism - Streptomyces coralus
KEGG pathway scoa00600
Organism: Streptomyces coralus (Prokaryotes > Bacteria > Actinomycetota > Streptomyces)
The steps and any description are KEGG's general ones. This genome's genes are matched to them by orthology.
Class: Metabolism > Lipid metabolism

[Reactions]
Digalactosylceramide => Galactosylceramide. Digalactosylceramide + H2O <=> Galactosylceramide + D-Galactose (R04019, EC 3.2.1.22). Catalysed by alpha-galactosidase: QU709_01525, QU709_04575, QU709_45295, QU709_45305.
Lactosylceramide => Glucosylceramide. Lactosylceramide + H2O <=> Glucosylceramide + D-Galactose (R03355, EC 3.2.1.23). Catalysed by beta-galactosidase: QU709_00800, QU709_05390, QU709_05800, QU709_07260, QU709_08025, QU709_44035.
Gangliotriaosylceramide-II3 sulfate => Lactosylceramide sulfate. Gangliotriaosylceramide-II3 sulfate + H2O <=> Lactosylceramide sulfate + N-Acetyl-D-galactosamine (R12963, EC 3.2.1.52). Catalysed by hexosaminidase: QU709_03650, QU709_15485, QU709_26300.
GM4 => Galactosylceramide. Galactosylceramide + N-Acetylneuraminate <=> GM4 + H2O (R04018, EC 3.2.1.18). Catalysed by sialidase-1: QU709_06375, QU709_28865.
Globoside => alpha-D-Galactosyl-(1->4)-beta-D-galactosyl-(1->4)-beta-D-glucosyl-(1<->1)-ceramide. alpha-D-Galactosyl-(1->4)-beta-D-galactosyl-(1->4)-beta-D-glucosyl-(1<->1)-ceramide + N-Acetyl-D-galactosamine <=> Globoside + H2O (R04184, EC 3.2.1.52). Catalysed by hexosaminidase: QU709_03650, QU709_15485, QU709_26300.
alpha-D-Galactosyl-(1->4)-beta-D-galactosyl-(1->4)-beta-D-glucosyl-(1<->1)-ceramide => Lactosylceramide. alpha-D-Galactosyl-(1->4)-beta-D-galactosyl-(1->4)-beta-D-glucosyl-(1<->1)-ceramide + H2O <=> D-Galactose + Lactosylceramide (R03618, EC 3.2.1.22). Catalysed by alpha-galactosidase: QU709_01525, QU709_04575, QU709_45295, QU709_45305.
N-Acetyl-D-galactosaminyl-(N-acetylneuraminyl)-D-galactosyl-D-glucosylceramide => GM3. N-Acetyl-D-galactosaminyl-(N-acetylneuraminyl)-D-galactosyl-D-glucosylceramide + H2O <=> GM3 + N-Acetyl-D-galactosamine (R04586, EC 3.2.1.52). Catalysed by hexosaminidase: QU709_03650, QU709_15485, QU709_26300.
GM3 => Lactosylceramide. Lactosylceramide + N-Acetylneuraminate <=> GM3 + H2O (R03491, EC 3.2.1.18). Catalysed by sialidase-1: QU709_06375, QU709_28865.
GA2 => Lactosylceramide. GA2 + H2O <=> Lactosylceramide + N-Acetyl-D-galactosamine (R03492, EC 3.2.1.52). Catalysed by hexosaminidase: QU709_03650, QU709_15485, QU709_26300.
